Cytoskeleton organisation > microtubular network > Kinesin microtubule-based motor protein activities > motor protein (Kinesin-12)
Hordeum vulgare, MapMan bin assignment (PLAZA 5.0)

Identifier: 20.1.3.10
Parent bin: Cytoskeleton organisation > microtubular network > Kinesin microtubule-based motor protein activities

Genes assigned to this bin (7):
Horvu_MOREX_2H01G178900 Horvu_MOREX_2H01G403000 Horvu_MOREX_5H01G048100 Horvu_MOREX_5H01G105200 Horvu_MOREX_5H01G111000 Horvu_MOREX_5H01G566300 Horvu_MOREX_6H01G575400
